Inorganic Ion Transport and Metabolism in Oleibacter marinus DSM 24913
Subsystem of EMBL GEMs Oleibacter marinus DSM 24913, a genome-scale metabolic model of Oleibacter marinus DSM 24913. It holds 27 reactions and 21 genes.
The model file names no subsystems; reactions are grouped by the subsystem or pathway that their identifiers have in BiGG, VMH, KEGG or MetaCyc, so a group may be only a fragment of its pathway.

- Arsenate + 2 Reduced glutathione -> Arsenite + Oxidized glutathione + H2O in the cytosol. Arsenate reductase (EC 1.20.4.1), encoded by WP_076515983.1.
- Calcium [cytosol] + Sodium [periplasm] <-> Sodium [cytosol] + Calcium [periplasm]. Calcium / sodium antiporter (1:1), encoded by WP_076516424.1.
- H+ [cytosol] + 2 Chloride [periplasm] -> 2 Chloride [cytosol] + H+ [periplasm]. Chloride transport out via proton antiport (2:1) (periplasm), encoded by WP_076516730.1.
- Co2+ [cytosol] + H+ [periplasm] -> H+ [cytosol] + Co2+ [periplasm]. Cobalt (Co+2) transport out via proton antiport (periplasm), encoded by WP_076514023.1 or WP_076515504.1.
- Cu2+ [periplasm] -> Cu2+ [cytosol]. Copper transport in via permease (no H+), no gene assigned.
- Enterochelin + 3 H2O -> 3 2,3-dihydroxybenzoylserine + 3 H+ in the cytosol. Enterochelin Esterase (EC 3.1.1), no gene assigned.
- Reduced FMN + Methanesulfonate + O2 -> Formaldehyde + FMN + H+ + H2O + Sulfite in the cytosol. FMNH2-dependent monooxygenase (methanesulfonate) (EC 1.14.14.5), no gene assigned.
- ATP [cytosol] + H2O [cytosol] + Fe3+ [periplasm] -> ADP [cytosol] + Fe3+ [cytosol] + H+ [cytosol] + Phosphate [cytosol]. Iron (III) transport via ABC system (periplasm to cytoplasm) (EC 3.6.3.30), encoded by WP_068436752.1 and WP_076514335.1 and WP_076514336.1.
- ATP [cytosol] + H2O [cytosol] + Magnesium [periplasm] -> ADP [cytosol] + H+ [cytosol] + Magnesium [cytosol] + Phosphate [cytosol]. Magnesium (Mg+2) ABC transporter (ubtake, periplasm) (EC 3.6.3.2), encoded by WP_076513543.1 or WP_076516408.1.
- ATP [cytosol] + H2O [cytosol] + Molybdate [periplasm] -> ADP [cytosol] + H+ [cytosol] + Molybdate [cytosol] + Phosphate [cytosol]. Molybdate transport via ABC system (periplasm) (EC 3.6.3.29), no gene assigned.
- Sodium [cytosol] + H+ [periplasm] -> H+ [cytosol] + Sodium [periplasm]. Sodium transport out via proton antiport (cytoplasm to periplasm), encoded by WP_076513582.1 or WP_076513685.1.
- Ammonium [periplasm] <-> Ammonium [cytosol]. Ammonia reversible transport (periplasm), spontaneous (no gene).
- Nickel [cytosol] + H+ [periplasm] -> H+ [cytosol] + Nickel [periplasm]. Nickle (Ni+2) transport out via proton antiport (periplasm), encoded by WP_076514023.1 or WP_076515504.1.
- ATP [cytosol] + H2O [cytosol] + Salmochelin-S4-Fe-III [periplasm] -> ADP [cytosol] + H+ [cytosol] + Phosphate [cytosol] + Salmochelin-S4-Fe-III [cytosol]. Salmochelin S4 Fe III transport via ABC system periplasm, no gene assigned.
- Reduced riboflavin + 2 Salmochelin-S4-Fe-III -> 2 Fe2+ + 2 H+ + Riboflavin + 2 Salmochelin-S4 in the cytosol. Salmochelin S4 Fe III reduction Fe III unloading, no gene assigned.
- Fe2+ [cytosol] + H+ [periplasm] -> H+ [cytosol] + Fe2+ [periplasm]. Iron (Fe+2) transport out via proton antiport (periplasm), encoded by WP_076514023.1.
- ATP [cytosol] + H2O [cytosol] + Fe2+ [periplasm] -> ADP [cytosol] + Fe2+ [cytosol] + H+ [cytosol] + Phosphate [cytosol]. Iron (II) transport via ABC system (periplasm), encoded by WP_076513950.1 or WP_076515110.1.
- H+ [periplasm] + Salmochelin-S4 [periplasm] -> H+ [cytosol] + Salmochelin-S4 [extracellular space]. Salmochelin S4 transport secretion periplasm, no gene assigned.
- H+ [periplasm] + Sulfate [periplasm] -> H+ [cytosol] + Sulfate [cytosol]. Sulfate transport in via proton symport (periplasm to cytoplasm), no gene assigned.
- Cadmium [cytosol] + H+ [periplasm] -> H+ [cytosol] + Cadmium [periplasm]. Cadmium (Cd+2) transport out via proton antiport (periplasm), encoded by WP_076514023.1 or WP_076515504.1.
- Cadmium [periplasm] -> Cadmium [cytosol]. Cadmium (+2) transport in via permease (no H+), no gene assigned.
- H+ [periplasm] + Potassium [periplasm] -> H+ [cytosol] + Potassium [cytosol]. Potassium transport in via proton symport (periplasm), encoded by WP_076514464.1 or (WP_076514464.1 and WP_076514465.1).
- Potassium [cytosol] + H+ [periplasm] -> H+ [cytosol] + Potassium [periplasm]. Potassium transport out via proton antiport (periplasm), encoded by WP_076513685.1 or WP_076515057.1 or WP_076517800.1.
- Mn2+ [cytosol] + H+ [periplasm] -> H+ [cytosol] + Mn2+ [periplasm]. Manganese (Mn+2) transport out via proton antiport (periplasm), encoded by WP_076514023.1 or WP_076515504.1.
- Mn2+ [periplasm] -> Mn2+ [cytosol]. Manganese transport in via permease (no H+), no gene assigned.
- Zinc [cytosol] + H+ [periplasm] -> H+ [cytosol] + Zinc [periplasm]. Zinc (Zn+2) transport out via proton antiport (periplasm), encoded by WP_076514023.1 or WP_076515504.1.
- ATP [cytosol] + H2O [cytosol] + Zinc [periplasm] -> ADP [cytosol] + H+ [cytosol] + Phosphate [cytosol] + Zinc [cytosol]. Zinc (Zn+2) transport via ABC system (periplasm) (EC 3.6.3.5), encoded by WP_076517334.1 and WP_076517336.1 and WP_084189027.1.